A KEGG organism pathway
Organism: Faecalitalea cylindroides (Prokaryotes > Bacteria > other Bacillota > Faecalitalea)
Genes are placed on KEGG's reference pathway by orthology. The organism may not use every step.

Reactions:
* Ammonia => L-Glutamine. ATP + L-Glutamate + Ammonia <=> ADP + Orthophosphate + L-Glutamine (R00253, EC 6.3.1.2). Catalysed by glutamine synthetase: EC1_02230, EC1_12670.
* L-Glutamine => Carbamoyl phosphate. 2 ATP + L-Glutamine + HCO3- + H2O <=> 2 ADP + Orthophosphate + L-Glutamate + Carbamoyl phosphate (R00575, EC 6.3.5.5). Catalysed by carbamoyl-phosphate synthase large subunit: EC1_01150; carbamoyl-phosphate synthase small subunit: EC1_12630.
* L-Glutamate <=> Ammonia. L-Glutamate + NADP+ + H2O <=> 2-Oxoglutarate + Ammonia + NADPH + H+ (R00248, EC 1.4.1.4). Catalysed by glutamate dehydrogenase (NADP+): EC1_02850.
* L-Glutamine => Ammonia. L-Glutamine + H2O <=> L-Glutamate + Ammonia (R00256, EC 6.3.5.5). Catalysed by carbamoyl-phosphate synthase large subunit: EC1_01150; carbamoyl-phosphate synthase small subunit: EC1_12630.

The pathway described above: Arginine biosynthesis - Faecalitalea cylindroides
KEGG pathway euc00220
Class: Metabolism > Amino acid metabolism
